Fatty acid beta-oxidation in Salix dunnii

Class: Lipid metabolism. Proteins placed by automatic annotation (unreviewed entries).

Member: enoyl-CoA hydratase (EC 4.2.1.17); 3-hydroxybutyryl-CoA epimerase (EC 5.1.2.3); Delta(3)-Delta(2)-enoyl-CoA isomerase (EC 5.3.3.8). Genes: SADUNF_Sadunf18G0064600 (A0A835J4P7), SADUNF_Sadunf08G0164600 (A0A835JYC2), SADUNF_Sadunf10G0007700 (A0A835MQZ9)
  a (3S)-3-hydroxyacyl-CoA = a (2E)-enoyl-CoA + H2O [RHEA:16105]
  a 4-saturated-(3S)-3-hydroxyacyl-CoA = a (3E)-enoyl-CoA + H2O [RHEA:20724]
  (3S)-3-hydroxybutanoyl-CoA = (3R)-3-hydroxybutanoyl-CoA [RHEA:21760]
  a (3E)-enoyl-CoA = a 4-saturated (2E)-enoyl-CoA [RHEA:45228]
  a (3Z)-enoyl-CoA = a 4-saturated (2E)-enoyl-CoA [RHEA:45900]
Other members. Genes: SADUNF_Sadunf01G0046700 (A0A835NA17)
